Rothia mucilaginosa SOSUI003
============================

Carbohydrate-active enzymes of this genome, by CAZy family (locus or protein name [GenBank protein]).
Taxonomy ID: 43675
Lineage: cellular organisms; Bacteria; Bacillati; Actinomycetota; Actinomycetes; Micrococcales; Micrococcaceae; Rothia
Glycoside Hydrolases (GH) in 10 proteins; GlycosylTransferases (GT) in 32 proteins; Carbohydrate Esterases (CE) in 1 proteins; Carbohydrate-Binding Modules (CBM) in 2 proteins

GH1 (1): ACLUU5_00750 [XNN06921.1]
GH2 (1): ACLUU5_05160 [XNN06041.1]
GH13 (3): ACLUU5_08085 [XNN06598.1]; ACLUU5_04740 [XNN05962.1]; ACLUU5_08090 [XNN06599.1]
GH23 (1): ACLUU5_05100 [XNN06029.1]
GH25 (1): ACLUU5_00350 [XNN06846.1]
GH32 (1): ACLUU5_07620 [XNN06506.1]
GH76 (1): ACLUU5_04485 [XNN05915.1]
GHnc+CBM50 (1): ACLUU5_03480 [XNN07440.1]
GT1 (3): ACLUU5_03630 (fragment) [XNN07470.1]; ACLUU5_05490 (fragment) [XNN06103.1]; ACLUU5_03625 (PssD) (fragment) [XNN07469.1]
GT2 (10): ACLUU5_01270 [XNN07023.1]; ACLUU5_08740 [XNN06727.1]; ACLUU5_03700 [XNN07484.1]; ACLUU5_05850 [XNN06170.1]; ACLUU5_03605 [XNN07465.1]; ACLUU5_05855 [XNN06171.1]; ACLUU5_03740 [XNN07492.1]; ACLUU5_06975 [XNN06386.1]; ACLUU5_05825 [XNN06165.1]; ACLUU5_05835 [XNN06167.1]
GT2+GT2 (1): ACLUU5_02505 [XNN07260.1]
GT4 (7): ACLUU5_03705 [XNN07485.1]; ACLUU5_01630 [XNN07093.1]; ACLUU5_03365 [XNN07418.1]; ACLUU5_08000 [XNN06581.1]; ACLUU5_03695 [XNN07483.1]; ACLUU5_05880 (PelF) [XNN06176.1]; ACLUU5_03715 [XNN07487.1]
GT14 (1): ACLUU5_03945 [XNN07531.1]
GT25 (2): ACLUU5_03785 [XNN07500.1]; ACLUU5_03790 [XNN07501.1]
GT28 (1): ACLUU5_02705 (MurG) [XNN07296.1]
GT39 (1): ACLUU5_03805 [XNN07504.1]
GT51 (1): ACLUU5_07110 [XNN06411.1]
GT87 (2): ACLUU5_05090 [XNN06027.1]; ACLUU5_05085 [XNN06026.1]
GT119 (2): ACLUU5_02710 [XNN07297.1]; ACLUU5_05415 [XNN06090.1]
GTnc (1): ACLUU5_06435 [XNN06286.1]
CE14 (1): ACLUU5_03885 (McA) [XNN07520.1]
CBM50 (1): ACLUU5_08690 [XNN06717.1]